Tetrahydrobiopterin biosynthesis in Cotesia congregata

Class: Cofactor biosynthesis. Proteins placed by automatic annotation (unreviewed entries).

Other members. Genes: HICCMSTLAB_LOCUS838 (A0A8J2EC33)
